phaeogem Aureococcus anophagefferens: sphingosine and sphingosine-1-phosphate metabolism
Organism: Aureococcus anophagefferens
3 reactions and 20 genes.

1. N-acylsphingosine amidohydrolase (CERAMIDASE-RXN)
   a sphingosine ceramide + H2O -> sphingosine + a fatty acid  (cytosol)
   Genes: EGB07256

2. rxn01411 (RXN3DJ-11417)
   sphingosine + ATP -> H+ + sphingosine 1-phosphate + ADP  (cytosol)
   Genes: (EGB09658) or (EGB11180)

3. Palmitate:CoA ligase (AMP-forming) (RXN-9623)
   palmitate + CoA + ATP -> palmitoyl-CoA + diphosphate + AMP  (cytosol)
   Genes: (EGB05917) or (EGB05536) or (EGB09849) or (EGB08470 and EGB07284) or (EGB10764 and EGB07174) or (EGB11359) or (EGB02998 and EGB10668) or (EGB12678 and EGB08699 and EGB04449 and EGB12395 and EGB12876 and EGB06176) or (EGB10643) or (EGB07284) or (EGB08470)